Secondary metabolism > terpenoids > methylerythritol phosphate (MEP) pathway > 4-diphosphocytidyl-2-C-methyl-D-erythritol kinase
Solanum lycopersicum, MapMan bin assignment (PLAZA 5.0)

Identifier: 9.1.2.5
Parent bin: Secondary metabolism > terpenoids > methylerythritol phosphate (MEP) pathway

Genes assigned to this bin (1):
- ispE (4-diphosphocytidyl-2-C-methyl-D-erythritol kinase, chloroplastic/chromoplastic)
